L-histidine degradation into L-glutamate in Ferrimonas sediminicola

Class: Amino-acid degradation. Proteins placed by automatic annotation (unreviewed entries).

Sub-pathway: N-formimidoyl-L-glutamate from L-histidine
Step 1 of 3: histidine ammonia-lyase (EC 4.3.1.3). Genes: hutH (FCL40_17990, A0A4U1B894)
  L-histidine = trans-urocanate + NH4(+) [RHEA:21232]
Step 2 of 3: urocanate hydratase (EC 4.2.1.49). Genes: hutU (FCL40_17985, A0A4U1B6P6)
  4-imidazolone-5-propanoate = trans-urocanate + H2O [RHEA:13101]
Step 3 of 3: imidazolonepropionase (EC 3.5.2.7). Genes: hutI (FCL40_17975, A0A4U1B7L4)
  4-imidazolone-5-propanoate + H2O = N-formimidoyl-L-glutamate [RHEA:23660]
